Pathway: Galactose metabolism - Peribacillus muralis
KEGG pathway bmur00052
Organism: Peribacillus muralis (Prokaryotes > Bacteria > Bacilli > Peribacillus)
Genes are placed on KEGG's reference pathway by orthology. The organism may not use every step.
Class: Metabolism > Carbohydrate metabolism

Galactose degradation, Leloir pathway, galactose => alpha-D-glucose-1P (module M00632, complete in this genome):
1. D-Galactose <=> alpha-D-Galactose (R10619, EC 5.1.3.3). Catalysed by aldose 1-epimerase: ABE28_020020, ABE28_006545.
2. alpha-D-Galactose => alpha-D-Galactose 1-phosphate. ATP + alpha-D-Galactose <=> ADP + alpha-D-Galactose 1-phosphate (R01092, EC 2.7.1.6). Catalysed by galactokinase: ABE28_020030.
3. alpha-D-Galactose 1-phosphate + UDP-glucose <=> UDP-alpha-D-galactose + D-Glucose 1-phosphate. UDP-glucose + alpha-D-Galactose 1-phosphate <=> D-Glucose 1-phosphate + UDP-alpha-D-galactose (R00955, EC 2.7.7.12). Catalysed by UDPglucose--hexose-1-phosphate uridylyltransferase: ABE28_020025.
4. UDP-alpha-D-galactose <=> UDP-glucose. UDP-glucose <=> UDP-alpha-D-galactose (R00291, EC 5.1.3.2). Catalysed by UDP-glucose 4-epimerase: ABE28_012585, ABE28_015910, ABE28_020200.

Further reactions:
D-Tagatose 6-phosphate <=> D-Tagatose 1,6-bisphosphate. D-Tagatose 6-phosphate + ATP <=> D-Tagatose 1,6-bisphosphate + ADP (R03236, EC 2.7.1.11, 2.7.1.144). Catalysed by 6-phosphofructokinase 1: ABE28_016995; tagatose 6-phosphate kinase: ABE28_013590.
D-Tagatose 1,6-bisphosphate <=> Glycerone phosphate + D-Glyceraldehyde 3-phosphate (R01069, EC 4.1.2.40). Catalysed by tagatose 1,6-diphosphate aldolase: ABE28_013585.
D-Tagatose 6-phosphate <=> D-Tagatose 1,6-bisphosphate. CTP + D-Tagatose 6-phosphate <=> CDP + D-Tagatose 1,6-bisphosphate (R03237, EC 2.7.1.11). Catalysed by 6-phosphofructokinase 1: ABE28_016995.
D-Tagatose 6-phosphate <=> D-Tagatose 1,6-bisphosphate. UTP + D-Tagatose 6-phosphate <=> UDP + D-Tagatose 1,6-bisphosphate (R03238, EC 2.7.1.11). Catalysed by 6-phosphofructokinase 1: ABE28_016995.
D-Tagatose 6-phosphate <=> D-Tagatose 1,6-bisphosphate. ITP + D-Tagatose 6-phosphate <=> IDP + D-Tagatose 1,6-bisphosphate (R03239, EC 2.7.1.11). Catalysed by 6-phosphofructokinase 1: ABE28_016995.
alpha-D-Glucose <=> alpha-D-Glucose 6-phosphate. ATP + alpha-D-Glucose <=> ADP + alpha-D-Glucose 6-phosphate (R01786, EC 2.7.1.2). Catalysed by glucokinase: ABE28_013600, ABE28_015185.
Sucrose => D-Glucose + D-Fructose. Sucrose + H2O <=> D-Fructose + D-Glucose (R00801, EC 3.2.1.10, 3.2.1.20, 3.2.1.26). Catalysed by oligo-1,6-glucosidase: ABE28_021880; alpha-glucosidase: ABE28_005945; beta-fructofuranosidase: ABE28_011620, ABE28_011645.
Raffinose => Melibiose. Raffinose + H2O <=> Melibiose + D-Fructose (R02410, EC 3.2.1.26). Catalysed by beta-fructofuranosidase: ABE28_011620, ABE28_011645.
Stachyose => D-Gal alpha 1->6D-Gal alpha 1->6D-Glucose. Stachyose + H2O <=> D-Gal alpha 1->6D-Gal alpha 1->6D-Glucose + D-Fructose (R03635, EC 3.2.1.26). Catalysed by beta-fructofuranosidase: ABE28_011620, ABE28_011645.
D-Glucose 1-phosphate <=> UDP-glucose. UTP + D-Glucose 1-phosphate <=> Diphosphate + UDP-glucose (R00289, EC 2.7.7.9). Catalysed by UTP--glucose-1-phosphate uridylyltransferase: ABE28_015880, ABE28_020210.
D-Glucose 1-phosphate <=> alpha-D-Glucose 6-phosphate (R00959, EC 5.4.2.2). Catalysed by phosphoglucomutase: ABE28_004855, ABE28_020215.
D-Galactosamine 6-phosphate => D-Tagatose 6-phosphate. D-Galactosamine 6-phosphate + H2O <=> D-Tagatose 6-phosphate + Ammonia (R08365, EC 3.5.99.-). Catalysed by D-galactosamine 6-phosphate deaminase/isomerase: agaS (ABE28_013595).

Modules complete in this genome:
Galactose degradation, Leloir pathway, galactose => alpha-D-glucose-1P (M00632)
UDP-Gal biosynthesis, Gal => UDP-Gal (M00554)
